Path2Models BMID000000142200: Lysine degradation
Organism: Amphimedon queenslandica
19 reactions and 26 genes.
The model assigns no subsystems; reactions are grouped by the KEGG pathway of their KEGG reaction, so a group may be only a fragment of its pathway. Arrows are two-way because the pipeline did not curate directions.

1. (S)-3-Hydroxybutanoyl-CoA hydro-lyase (MNXR1863_i), EC 4.2.1.-, 4.2.1.116, 4.2.1.17, 4.2.1.55
   H2O + crotonoyl-CoA(4-) <-> (S)-3-hydroxybutanoyl-CoA(4-)  (intracellular)
   Genes: LOC100631983 or LOC100633933

2. (S)-3-Hydroxybutanoyl-CoA:NAD+ oxidoreductase (MNXR2899_i), EC 1.1.1.157, 1.1.1.211, 1.1.1.35
   H(+) + NADH(2-) + acetoacetyl-CoA(4-) <-> (S)-3-hydroxybutanoyl-CoA(4-) + NAD(+)  (intracellular)
   Genes: LOC100637276

3. N6-(L-1,3-Dicarboxypropyl)-L-lysine:NAD+ oxidoreductase (MNXR32776_i), EC 1.5.1.9
   H2O + L-saccharopine + NAD(+) <-> H(+) + NADH(2-) + allysine zwitterion + L-glutamate  (intracellular)
   Genes: LOC100641330

4. L-2-Aminoadipate-6-semialdehyde:NAD+ 6-oxidoreductase (MNXR321_i), EC 1.2.1.-, 1.2.1.31
   H2O + allysine zwitterion + NAD(+) <-> 2 H(+) + NADH(2-) + L-2-aminoadipate  (intracellular)
   Genes: LOC100634152

5. L-2-Aminoadipate-6-semialdehyde:NADP+ 6-oxidoreductase (MNXR5503_i), EC 1.2.1.31
   H2O + allysine zwitterion + NADP(+) <-> 2 H(+) + L-2-aminoadipate + NADPH  (intracellular)
   Genes: LOC100634152

6. 4-Trimethylammoniobutanal:NAD+ 1-oxidoreductase (MNXR6959_i), EC 1.2.1.3, 1.2.1.47
   H2O + NAD(+) + 4-trimethylammoniobutanal <-> 2 H(+) + NADH(2-) + 4-(trimethylammonio)butanoate  (intracellular)
   Genes: LOC100632196 or LOC100634152 or LOC100641287

7. 4-Trimethylammoniobutanoate,2-oxoglutarate:oxygen oxidoreductase (3-hydroxylating) (MNXR33463_i), EC 1.14.11.1
   CO(2) + succinate(2-) + carnitine <-> 2-oxoglutarate + dioxygen + 4-(trimethylammonio)butanoate  (intracellular)
   Genes: LOC100633127 or LOC100633264

8. N6-(L-1,3-Dicarboxypropyl)-L-lysine:NADP+ oxidoreductase (L-lysine-forming) (MNXR4762_i), EC 1.5.1.7, 1.5.1.8
   H2O + L-saccharopine + NADP(+) <-> H(+) + 2-oxoglutarate + NADPH + L-lysinium(1+)  (intracellular)
   Genes: LOC100641330

9. Protein lysine,2-oxoglutarate:oxygen oxidoreductase (5-hydroxylating) (MNXR59482_i), EC 1.14.11.4
   CO(2) + H2O + succinate(2-) + a [procollagen]-5-hydroxy-L-lysine <-> 2-oxoglutarate + dioxygen + Protein lysine  (intracellular)
   Genes: LOC100636459

10. N6-(L-1,3-Dicarboxypropyl)-L-lysine:NAD+ oxidoreductase (L-lysine-forming) (MNXR4761_i), EC 1.5.1.7
   H2O + L-saccharopine + NAD(+) <-> H(+) + NADH(2-) + 2-oxoglutarate + L-lysinium(1+)  (intracellular)
   Genes: LOC100641330

11. Butanoyl-CoA:(acceptor) 2,3-oxidoreductase (MNXR410_i), EC 1.3.1.44, 1.3.8.1, 1.3.99.2
   H(+) + NADH(2-) + crotonoyl-CoA(4-) <-> butanoyl-CoA + NAD(+)  (intracellular)
   Genes: LOC100634812 or LOC100638349 or LOC100640316 or LOC100641682

12. R03875 (MNXR59554_i), EC 2.1.1.43, 2.1.1.59, 2.1.1.60
   H(+) + S-adenosyl-L-homocysteine + Protein N6-methyl-L-lysine <-> S-adenosyl-L-methionine + Protein lysine  (intracellular)
   Genes: LOC100632445 or LOC105313292 or 100636038 or LOC100636150 or LOC100636799 or LOC100639445 or LOC100640934

13. S-adenosyl-L-methionine:cytochrome-c-L-lysine N6-methyltransferase (MNXR59727_i), EC 2.1.1.43, 2.1.1.59, 2.1.1.60
   S-adenosyl-L-homocysteine + protein N6,N6-dimethyl-L-lysine <-> S-adenosyl-L-methionine + Protein N6-methyl-L-lysine  (intracellular)
   Genes: LOC100632445 or LOC105313292 or 100636038 or LOC100636150 or LOC100636799 or LOC100639445 or LOC100640934

14. S-adenosyl-L-methionine:cytochrome-c-L-lysine N6-methyltransferase (MNXR3350_i), EC 2.1.1.43, 2.1.1.59, 2.1.1.60
   S-adenosyl-L-homocysteine + Protein N6,N6,N6-trimethyl-L-lysine <-> S-adenosyl-L-methionine + protein N6,N6-dimethyl-L-lysine  (intracellular)
   Genes: LOC100632445 or LOC105313292 or 100636038 or LOC100636150 or LOC100636799 or LOC100639445 or LOC100640934

15. N6-(L-1,3-Dicarboxypropyl)-L-lysine:NADP+ oxidoreductase (MNXR32358_i), EC 1.5.1.10, 1.5.1.9
   H2O + L-saccharopine + NADP(+) <-> H(+) + allysine zwitterion + NADPH + L-glutamate  (intracellular)
   Genes: LOC100641330

16. Acetyl-CoA:acetyl-CoA C-acetyltransferase (MNXR341_i), EC 2.3.1.16, 2.3.1.9
   CoA + acetoacetyl-CoA(4-) <-> 2 acetyl-CoA(4-)  (intracellular)
   Genes: LOC100637195 or LOC100640482

17. UDPgalactose:procollagen-5-hydroxy-L-lysine D-galactosyltransferase (MNXR59483_i), EC 2.4.1.50
   H(+) + UDP + procollagen 5-(D-galactosyloxy)-L-lysine <-> UDP-alpha-D-galactose + a [procollagen]-5-hydroxy-L-lysine  (intracellular)
   Genes: LOC100636459 or LOC100639950

18. 2-Oxoadipate:lipoamde 2-oxidoreductase(decarboxylating and acceptor-succinylating) (MNXR48472_i), EC 1.2.4.2
   2 H(+) + 2-oxoadipate(2-) + Enzyme N6-(lipoyl)lysine <-> CO(2) + [Dihydrolipoyllysine-residue succinyltransferase] S-glutaryldihydrolipoyllysine  (intracellular)
   Genes: LOC100637224

19. Glutaryl-CoA:dihydrolipoamide S-succinyltransferase (MNXR15077_i), EC 2.3.1.61
   dihydrolipoylprotein + glutaryl-CoA(5-) <-> CoA + [Dihydrolipoyllysine-residue succinyltransferase] S-glutaryldihydrolipoyllysine  (intracellular)
   Genes: LOC100633634